Thiamine metabolism in Phaeosphaeria nodorum (strain SN15 / ATCC MYA-4574 / FGSC 10173)
Subsystem of Path2Models BMID000000140937, a genome-scale metabolic model of Phaeosphaeria nodorum (strain SN15 / ATCC MYA-4574 / FGSC 10173). It holds 6 reactions and 4 genes.
The model assigns no subsystems; reactions are grouped by the KEGG pathway of their KEGG reaction, so a group may be only a fragment of its pathway. Arrows are two-way because the pipeline did not curate directions.

1. Thiamin-triphosphate phosphohydrolase, EC 3.6.1.28
   Thiamin triphosphate + H2O <=> H(+) + Thiamine diphosphate + phosphate  (intracellular)
   Genes: SNOG_07908 or SNOG_05935

2. ATP:thiamine-diphosphate phosphotransferase, EC 2.7.4.15, 2.7.6.2
   Thiamin triphosphate + ADP <=> ATP + Thiamine diphosphate  (intracellular)
   Genes: SNOG_05935 or SNOG_07908

3. ATP:thiamine diphosphotransferase, EC 2.7.6.2
   H(+) + AMP + Thiamine diphosphate <=> ATP + Thiamine  (intracellular)
   Genes: SNOG_05935

4. L-cysteine:[ThiI] sulfurtransferase, EC 2.8.1.7
   L-cysteine zwitterion + [Enzyme]-cysteine <=> L-alanine zwitterion + [Enzyme]-S-sulfanylcysteine  (intracellular)
   Genes: SNOG_16163

5. ATP:4-methyl-5-(2-hydroxyethyl)-thiazole 2-phosphotransferase, EC 2.7.1.50
   H(+) + ADP + 4-methyl-5-(2-phosphonatooxyethyl)thiazole(2-) <=> ATP + 5-(2-hydroxyethyl)-4-methylthiazole  (intracellular)
   Genes: SNOG_13715

6. 2-methyl-4-amino-5-hydroxymethylpyrimidine-diphosphate:4-methyl-5-(2-phosphoethyl)-thiazole 2-methyl-4-aminopyridine-5-methenyltransferase, EC 2.5.1.3
   H(+) + 2-Methyl-4-amino-5-hydroxymethylpyrimidine diphosphate + 4-methyl-5-(2-phosphonatooxyethyl)thiazole(2-) <=> diphosphate(3-) + thiamine(1+) monophosphate(2-)  (intracellular)
   Genes: SNOG_13715

Genes: SNOG_07908, SNOG_05935, SNOG_16163, SNOG_13715